molybdenum cofactor biosynthesis in Photobacterium phosphoreum
Subsystem of Photobacterium_phosphoreum_S19_bc15__testmultiplegenomes.RAST.fbamodel (TheMEMOLab/SalmonMicrobialGenomeAtlas_SMGA), a genome-scale metabolic model of Photobacterium phosphoreum. It holds 6 reactions and 7 genes.
The model file names no subsystems; reactions are grouped by the subsystem or pathway that their identifiers have in BiGG, VMH, KEGG or MetaCyc, so a group may be only a fragment of its pathway.

1. adenylyltransferase and sulfurtransferase MOCS3, EC 2.7.7.80
   PPi + Carboxyadenylated-MPT-synthases → ATP + MPT Synthases  (cytosol_0)
   Genes: Photobacterium_phosphoreum_S19_bc15__testmultiplegenomes.RAST.CDS.2027

2. thiocarboxylated molybdopterin synthase cyclic pyranopterin monophosphate sulfurtransferase, EC 2.8.1.12
   Molybdopterin + 2 MPT Synthases → H2O + 8-amino-2,12,12-trihydroxy-4,4a,5a,6,9,10,11,11a,12,12a-decahydro-[1,3,2]dioxaphosphinino[4',5':5,6]pyrano[3,2-g]pteridine 2-oxide + 2 Thiocarboxylated-MPT-synthases  (cytosol_0)
   Genes: Photobacterium_phosphoreum_S19_bc15__testmultiplegenomes.RAST.CDS.1276

3. rxn45996_c0, EC 4.6.1.17
   H2O + (8S)-3',8-cyclo-7,8-dihydroguanosine 5'-triphosphate ⇌ PPi + 8-amino-2,12,12-trihydroxy-4,4a,5a,6,9,10,11,11a,12,12a-decahydro-[1,3,2]dioxaphosphinino[4',5':5,6]pyrano[3,2-g]pteridine 2-oxide  (cytosol_0)
   Genes: Photobacterium_phosphoreum_S19_bc15__testmultiplegenomes.RAST.CDS.1274

4. rxn45425_c0, EC 4.1.99.22
   S-Adenosyl-L-methionine + GTP + A(H2) ⇌ L-Methionine + H+ + 5'-Deoxyadenosine + an oxidized electron carrier + (8S)-3',8-cyclo-7,8-dihydroguanosine 5'-triphosphate  (cytosol_0)
   Genes: Photobacterium_phosphoreum_S19_bc15__testmultiplegenomes.RAST.CDS.1273

5. ATP:molybdopterin adenylyltransferase, EC 2.7.7.75
   ATP + Molybdopterin ⇌ PPi + 5'-O-{[({[(5aR,8R,9aR)-2-amino-4-oxo-6-sulfanyl-7-sulfido-3,5,5a,8,9a,10-hexahydro-4H-pyrano[3,2-g]pteridin-8-yl]methoxy}phosphinato)oxy]phosphinato}adenosine  (cytosol_0)
   Genes: Photobacterium_phosphoreum_S19_bc15__testmultiplegenomes.RAST.CDS.3645

6. adenylyl molybdopterin molybdate molybdate transferase AMP forming, EC 2.10.1.1
   H+ + Molybdate + 5'-O-{[({[(5aR,8R,9aR)-2-amino-4-oxo-6-sulfanyl-7-sulfido-3,5,5a,8,9a,10-hexahydro-4H-pyrano[3,2-g]pteridin-8-yl]methoxy}phosphinato)oxy]phosphinato}adenosine → H2O + AMP + Mo-molybdopterin  (cytosol_0)
   Genes: Photobacterium_phosphoreum_S19_bc15__testmultiplegenomes.RAST.CDS.2026 or Photobacterium_phosphoreum_S19_bc15__testmultiplegenomes.RAST.CDS.1982

Genes: Photobacterium_phosphoreum_S19_bc15__testmultiplegenomes.RAST.CDS.2027, Photobacterium_phosphoreum_S19_bc15__testmultiplegenomes.RAST.CDS.1273, Photobacterium_phosphoreum_S19_bc15__testmultiplegenomes.RAST.CDS.1274, Photobacterium_phosphoreum_S19_bc15__testmultiplegenomes.RAST.CDS.2026, Photobacterium_phosphoreum_S19_bc15__testmultiplegenomes.RAST.CDS.1982, Photobacterium_phosphoreum_S19_bc15__testmultiplegenomes.RAST.CDS.1276, Photobacterium_phosphoreum_S19_bc15__testmultiplegenomes.RAST.CDS.3645